Organism: Chitinilyticum piscinae. Proteins placed by automatic annotation (unreviewed entries).

Sub-pathway: (S)-dihydroorotate from bicarbonate
Step 1 of 3: carbamoyl-phosphate synthase (glutamine-hydrolyzing) (EC 6.3.5.5); glutaminase (EC 3.5.1.2). Genes: carA (INR99_12455, A0A8J7K8U0)
  hydrogencarbonate + L-glutamine + 2 ATP + H2O = carbamoyl phosphate + L-glutamate + 2 ADP + phosphate + 2 H(+) [RHEA:18633]
  L-glutamine + H2O = L-glutamate + NH4(+) [RHEA:15889]
Step 1 of 3: carbamoyl-phosphate synthase (glutamine-hydrolyzing) (EC 6.3.5.5); carbamoyl-phosphate synthase (ammonia) (EC 6.3.4.16). Genes: carB (INR99_12450, A0A8J7FLM9)
  hydrogencarbonate + L-glutamine + 2 ATP + H2O = carbamoyl phosphate + L-glutamate + 2 ADP + phosphate + 2 H(+) [RHEA:18633]
  hydrogencarbonate + NH4(+) + 2 ATP = carbamoyl phosphate + 2 ADP + phosphate + 2 H(+) [RHEA:18029]
Step 2 of 3: aspartate carbamoyltransferase (EC 2.1.3.2). Genes: pyrB (INR99_14175, A0A8J7FQL5)
  carbamoyl phosphate + L-aspartate = N-carbamoyl-L-aspartate + phosphate + H(+) [RHEA:20013]
Step 3 of 3: dihydroorotase (EC 3.5.2.3). Genes: pyrC (INR99_01210, A0A8J7FVK3)
  (S)-dihydroorotate + H2O = N-carbamoyl-L-aspartate + H(+) [RHEA:24296]

Sub-pathway: orotate from (S)-dihydroorotate (quinone route)
Step 1 of 1: dihydroorotate dehydrogenase (quinone) (EC 1.3.5.2). Genes: pyrD (INR99_11900, A0A8J7G275)
  (S)-dihydroorotate + a quinone = orotate + a quinol [RHEA:30187]

Sub-pathway: UMP from orotate
Step 1 of 2: orotate phosphoribosyltransferase (EC 2.4.2.10). Genes: pyrE (INR99_02495, A0A8J7FF14)
  orotidine 5'-phosphate + diphosphate = orotate + 5-phospho-alpha-D-ribose 1-diphosphate [RHEA:10380]
Step 2 of 2: orotidine-5'-phosphate decarboxylase (EC 4.1.1.23). Genes: pyrF (INR99_08815, A0A8J7FK65)
  orotidine 5'-phosphate + H(+) = UMP + CO2 [RHEA:11596]

Not placed at a step:
Member: dihydroorotate oxidase (fumarate) (EC 1.3.98.1). Genes: INR99_10600 (A0A8J7G0M6)
  (S)-dihydroorotate + fumarate = orotate + succinate [RHEA:30059]

Pathway: UMP biosynthesis via de novo pathway (pyrimidine metabolism) in Chitinilyticum piscinae.
